3-deoxy-D-manno-octulosonate biosynthesis in Vibrio agarilyticus

Class: Carbohydrate biosynthesis. Proteins placed by automatic annotation (unreviewed entries).

Sub-pathway: 3-deoxy-D-manno-octulosonate from D-ribulose 5-phosphate
Step 2 of 3: 3-deoxy-8-phosphooctulonate synthase (EC 2.5.1.55). Genes: kdsA (HGP28_01920, A0A7X8YFU3)
  D-arabinose 5-phosphate + phosphoenolpyruvate + H2O = 3-deoxy-alpha-D-manno-2-octulosonate-8-phosphate + phosphate [RHEA:14053]
